# Cell cycle organisation > cell cycle control > cyclin-dependent regulation > cyclin activities > cyclin (CYL1)

Organism: Aquilegia oxysepala
Source: MapMan bin assignment (PLAZA 5.0)

Genes assigned to this bin (3):
- Aqoxy4G02413
- Aqoxy2G01254
- Aqoxy6G01262

Identifier: 13.1.1.1.10
Parent bin: Cell cycle organisation > cell cycle control > cyclin-dependent regulation > cyclin activities
